Organism: Rhizobium altiplani. Proteins placed by automatic annotation (unreviewed entries).

Sub-pathway: acetyl-CoA from acetate
Step 1 of 2: acetate kinase (EC 2.7.2.1). Genes: ackA (AS026_08395, A0A109JKW1), ackA (AS026_31370, A0A109JXZ6), ackA (AS026_05975, A0A120FL20)
  acetate + ATP = acetyl phosphate + ADP [RHEA:11352]

Pathway: acetyl-CoA biosynthesis (metabolic intermediate biosynthesis) in Rhizobium altiplani.
